A6IS26
Organism: Rattus norvegicus (translated from human by orthology)
Evidence: text mining, prediction, high-throughput screens or automatic expansion of pathway diagrams; not curated as such by hand
Identifier: A6IS26

Text-mined or predicted regulation:
Atf2 (Cyclic AMP-dependent transcription factor ATF-2) induces transcription of A6IS26 [ExTRI; PMID 16129666, 18083832]
Transcription factors without a cited paper, each regulates transcription of A6IS26: A0A8I5ZMQ8, A6KC47, E2f4, Egr1, Ets1, Fos, Foxp1, Hnf4a, Tfap2c [PAZAR, DoRothEA confidence D]; Smad5 [ReMap, DoRothEA confidence D]